Pyruvate fermentation in Cricetibacter osteomyelitidis

Class: Fermentation. Proteins placed by automatic annotation (unreviewed entries).

Sub-pathway: formate from pyruvate
Step 1 of 1: formate C-acetyltransferase (EC 2.3.1.54). Genes: EDC44_10379 (A0A4R2T5P3)
  formate + acetyl-CoA = pyruvate + CoA [RHEA:11844]
